# Chromatin organisation > nucleosome remodeling > other chromatin remodeling activities

Organism: Micromonas commoda
Source: MapMan bin assignment (PLAZA 5.0)

Chromatin organisation > nucleosome remodeling > other chromatin remodeling activities > Rad54-like group (2):
MCO14G348, MCO11G146

Chromatin organisation > nucleosome remodeling > other chromatin remodeling activities > SSO1653-like group (3):
MCO02G056, MCO04G441, MCO05G027

Chromatin organisation > nucleosome remodeling > other chromatin remodeling activities > Rad5/16-like group (2):
MCO07G278, MCO11G082

Chromatin organisation > nucleosome remodeling > other chromatin remodeling activities > SMARCAL1-like group (1):
MCO12G185

Identifier: 12.4.8
Parent bin: Chromatin organisation > nucleosome remodeling
Child terms with annotated genes: Chromatin organisation > nucleosome remodeling > other chromatin remodeling activities > Rad54-like group (2); Chromatin organisation > nucleosome remodeling > other chromatin remodeling activities > SSO1653-like group (3); Chromatin organisation > nucleosome remodeling > other chromatin remodeling activities > Rad5/16-like group (2); Chromatin organisation > nucleosome remodeling > other chromatin remodeling activities > SMARCAL1-like group (1)
